A KEGG organism pathway
Organism: Sphaerochaeta pleomorpha (Prokaryotes > Bacteria > Spirochaetota > Sphaerochaeta)
Derived from the reference map by orthology, which does not show that the pathway is active here.

## Reactions
- Perillyl aldehyde => Perillic acid. Perillyl aldehyde + H2O + NAD+ <=> Perillic acid + NADH + H+ (R06366, EC 1.2.1.3). Catalysed by aldehyde dehydrogenase (NAD+): SpiGrapes_0617.

## Other genes on the map
- SpiGrapes_0981: esterase/lipase

This pathway is Limonene and pinene degradation - Sphaerochaeta pleomorpha.
KEGG pathway sgp00903
Class: Metabolism > Metabolism of terpenoids and polyketides
